Riboflavin metabolism - Fulmarus glacialis (Northern fulmar)
KEGG pathway fga00740
Organism: Fulmarus glacialis (Northern fulmar) (Eukaryotes > Animals > Birds > other Neoaves)
The steps and any description are KEGG's general ones. This genome's genes are matched to them by orthology.
Class: Metabolism > Metabolism of cofactors and vitamins

[Reactions]
- Riboflavin => FMN. ATP + Riboflavin <=> ADP + FMN (R00549, EC 2.7.1.26). Catalysed by riboflavin kinase: RFK (104069327), 104081307.
- FMN => Riboflavin. FMN + H2O <=> Riboflavin + Orthophosphate (R00548, EC 3.1.3.2). Catalysed by low molecular weight phosphotyrosine protein phosphatase: ACP1 (104071097); lysosomal acid phosphatase: ACP2 (104070984).
- FAD => FMN. FAD + H2O <=> AMP + FMN (R00160, EC 3.6.1.9). Catalysed by ectonucleotide pyrophosphatase/phosphodiesterase family member 1/3: 104078124, ENPP3 (104079375).
